Pantoea.stewartii_5_model (LanCong07/maize): Nucleotide Salvage Pathway
Organism: Pantoea stewartii
21 reactions and 3 genes.
The model file names no subsystems; reactions are grouped by the subsystem or pathway that their identifiers have in BiGG, VMH, KEGG or MetaCyc, so a group may be only a fragment of its pathway.

reaction | equation | compartment | EC | gene rule | PMID
Adentylate kinase (GTP) | AMP + GTP <=> ADP + GDP | cytosol | 2.7.4.10, 2.7.4.4 | - | -
Adenylate cyclase | ATP => CAMP + Diphosphate | cytosol | 4.6.1.1 | bin1_fa_14 | -
3',5'-cyclic-nucleotide phosphodiesterase | CAMP + H2O => AMP + H+ | cytosol | 3.1.4.17, 3.1.4.53 | - | -
AMP nucleosidase | AMP + H2O => Adenine + Alpha-D-Ribose 5-phosphate | cytosol | 3.2.2.4 | - | -
Adenine deaminase | Adenine + H2O + H+ => Hypoxanthine + Ammonium | cytosol | 3.5.4.2 | - | -
Hypoxanthine dehydrogenase | H2O + Hypoxanthine + Nicotinamide adenine dinucleotide => H+ + Nicotinamide adenine dinucleotide - reduced + Xanthine | cytosol | 1.17.1.4 | bin1_fa_6 | -
Xanthine dehydrogenase | H2O + Nicotinamide adenine dinucleotide + Xanthine => H+ + Nicotinamide adenine dinucleotide - reduced + Urate | cytosol | 1.17.1.4 | bin1_fa_6 | -
Purine-nucleoside phosphorylase (Adenosine) | Adenosine + Phosphate <=> Adenine + Alpha-D-Ribose 1-phosphate | cytosol | 2.4.2.1 | - | -
Cytidylate kinase (CMP) | ATP + CMP <=> ADP + CDP | cytosol | 2.7.4.14, 2.7.4.25 | - | -
Pyruvate kinase(4) | CDP + H+ + Phosphoenolpyruvate => CTP + Pyruvate | cytosol | 2.7.1.40 | - | -
Ribonucleoside-diphosphate reductase (CDP) | CDP + Reduced thioredoxin => DCDP + H2O + Oxidized thioredoxin | cytosol | 1.17.4.1 | bin1_fa_1 | -
Nucleoside-diphosphate kinase (ATP:dCDP) | ATP + DCDP <=> ADP + DCTP | cytosol | 2.7.4.6 | - | -
DTMP kinase | ATP + DTMP <=> ADP + DTDP | cytosol | 2.7.4.12, 2.7.4.13, 2.7.4.9 | - | -
RE2954 | DTDP + H+ + Phosphoenolpyruvate => DTTP + Pyruvate | cytosol | - | - | -
Guanylate kinase (GMP:ATP) | ATP + GMP <=> ADP + GDP | cytosol | 2.7.4.8 | - | -
Pyruvate kinase(2) | H+ + Phosphoenolpyruvate + UDP => Pyruvate + UTP | cytosol | 2.7.1.40 | - | -
Ribonucleoside-diphosphate reductase (ADP) | ADP + Reduced thioredoxin => DADP + H2O + Oxidized thioredoxin | cytosol | 1.17.4.1 | bin1_fa_1 | -
Ribonucleoside-diphosphate reductase (GDP) | GDP + Reduced thioredoxin => DGDP + H2O + Oxidized thioredoxin | cytosol | 1.17.4.1 | bin1_fa_1 | -
Ribonucleoside-diphosphate reductase (UDP) | Reduced thioredoxin + UDP => DUDP + H2O + Oxidized thioredoxin | cytosol | 1.17.4.1 | bin1_fa_1 | -
Uridylate kinase (dUMP) | ATP + DUMP <=> ADP + DUDP | cytosol | 2.7.4.13, 2.7.4.4, 2.7.4.9 | - | -
UMP kinase | ATP + UMP <=> ADP + UDP | cytosol | 2.7.4.14, 2.7.4.22, 2.7.4.4 | - | -

Genes: bin1_fa_14, bin1_fa_6, bin1_fa_1